Amino sugar and nucleotide sugar metabolism - Solanum stenotomum
KEGG pathway sstn00520
Organism: Solanum stenotomum (Eukaryotes > Plants > Eudicots > Nightshade family)
Derived from the reference map by orthology, which does not show that the pathway is active here.
Class: Metabolism > Glycan biosynthesis and metabolism

## UDP-GlcNAc biosynthesis, eukaryotes, Fru-6P => UDP-GlcNAc (module M00892, complete in this genome)
1. D-Fructose 6-phosphate => D-Glucosamine 6-phosphate. L-Glutamine + D-Fructose 6-phosphate <=> L-Glutamate + D-Glucosamine 6-phosphate (R00768, EC 2.6.1.16). Catalysed by glutamine---fructose-6-phosphate transaminase (isomerizing): 125868126.
2. D-Glucosamine 6-phosphate => N-Acetyl-D-glucosamine 6-phosphate. Acetyl-CoA + D-Glucosamine 6-phosphate <=> CoA + N-Acetyl-D-glucosamine 6-phosphate (R02058, EC 2.3.1.4). Catalysed by glucosamine-phosphate N-acetyltransferase: 125871750.
3. N-Acetyl-D-glucosamine 6-phosphate <=> N-Acetyl-alpha-D-glucosamine 1-phosphate (R08193, EC 5.4.2.3). Catalysed by phosphoacetylglucosamine mutase: 125841818.
4. N-Acetyl-alpha-D-glucosamine 1-phosphate => UDP-N-acetyl-alpha-D-glucosamine. UTP + N-Acetyl-alpha-D-glucosamine 1-phosphate <=> Diphosphate + UDP-N-acetyl-alpha-D-glucosamine (R00416, EC 2.7.7.23). Catalysed by UDP-N-acetylglucosamine/UDP-N-acetylgalactosamine diphosphorylase: 125848160.

## UDP-Glc biosynthesis, Glc => UDP-Glc (module M00549, complete in this genome)
1. alpha-D-Glucose => alpha-D-Glucose 6-phosphate. ATP + alpha-D-Glucose <=> ADP + alpha-D-Glucose 6-phosphate (R01786, EC 2.7.1.1). Catalysed by hexokinase: 125845168, 125846356, 125855434, 125859336, 125861759, 125874793.
2. alpha-D-Glucose 6-phosphate <=> D-Glucose 1-phosphate. D-Glucose 1-phosphate <=> alpha-D-Glucose 6-phosphate (R00959, EC 5.4.2.2). Catalysed by phosphoglucomutase: 125854432, 125861007.
3. D-Glucose 1-phosphate <=> UDP-glucose. UTP + D-Glucose 1-phosphate <=> Diphosphate + UDP-glucose (R00289, EC 2.7.7.64, 2.7.7.9). Catalysed by UTP--glucose-1-phosphate uridylyltransferase: 125843776, 125867337, 125869075; UDP-sugar pyrophosphorylase: 125849909.

## UDP-Xyl/L-Ara biosynthesis, UDP-Glc => UDP-Xyl => UDP-L-Ala (module M00997, complete in this genome)
1. UDP-glucose => UDP-glucuronate. UDP-glucose + H2O + 2 NAD+ <=> UDP-glucuronate + 2 NADH + 2 H+ (R00286, EC 1.1.1.22). Catalysed by UDPglucose 6-dehydrogenase: 125846487, 125847067, 125860402, 125875214.
2. UDP-glucuronate => UDP-D-xylose. UDP-glucuronate <=> UDP-D-xylose + CO2 (R01384, EC 4.1.1.35). Catalysed by UDP-glucuronate decarboxylase: 125845498, 125853857, 125855028, 125862413, 125864617, 125866683, 125870781, 125871135; UDP-apiose/xylose synthase: 125844175, 125871078, 125872804.
3. UDP-D-xylose <=> UDP-L-arabinose. UDP-L-arabinose <=> UDP-D-xylose (R01473, EC 5.1.3.5). Catalysed by UDP-arabinose 4-epimerase: 125846601, 125848783, 125863007, 125876937.

## GDP-Man biosynthesis, Man => GDP-Man (module M01015, complete in this genome)
1. D-Mannose => D-Mannose 6-phosphate. ATP + D-Mannose <=> ADP + D-Mannose 6-phosphate (R01326, EC 2.7.1.1). Catalysed by hexokinase: 125845168, 125846356, 125855434, 125859336, 125861759, 125874793.
2. D-Mannose 6-phosphate <=> D-Mannose 1-phosphate (R01818, EC 5.4.2.8). Catalysed by phosphomannomutase: 125842172, 125867324, 125867973, 125869300.
3. D-Mannose 1-phosphate <=> GDP-mannose. GTP + D-Mannose 1-phosphate <=> Diphosphate + GDP-mannose (R00885, EC 2.7.7.13). Catalysed by mannose-1-phosphate guanylyltransferase: 125850520, 125859388, 125859460, 125872701.

## UDP-L-Ara biosynthesis, L-Ala => UDP-L-Ala (module M00998, complete in this genome)
1. L-Arabinose => beta-L-Arabinose 1-phosphate. ATP + L-Arabinose <=> ADP + beta-L-Arabinose 1-phosphate (R01754, EC 2.7.1.46). Catalysed by L-arabinokinase: 125877863, 125878483.
2. beta-L-Arabinose 1-phosphate <=> UDP-L-arabinose. UTP + beta-L-Arabinose 1-phosphate <=> Diphosphate + UDP-L-arabinose (R03077, EC 2.7.7.64). Catalysed by UDP-sugar pyrophosphorylase: 125849909.

## UDP-GlcA biosynthesis, myo-inositol => GlcA => UDP-GlcA (module M00994, complete in this genome)
1. myo-Inositol => D-Glucuronate. myo-Inositol + Oxygen <=> D-Glucuronate + H2O (R01184, EC 1.13.99.1). Catalysed by inositol oxygenase: 125851631, 125861925, 125863279, 125865912, 125873121.
2. D-Glucuronate => D-Glucuronate 1-phosphate. ATP + D-Glucuronate <=> ADP + D-Glucuronate 1-phosphate (R01476, EC 2.7.1.43). Catalysed by glucuronokinase: 125848908.
3. D-Glucuronate 1-phosphate <=> UDP-glucuronate. UTP + D-Glucuronate 1-phosphate <=> Diphosphate + UDP-glucuronate (R01381, EC 2.7.7.64). Catalysed by UDP-sugar pyrophosphorylase: 125849909.

## GDP-L-Fuc biosynthesis, L-Fuc => GDP-L-Fuc (module M01001, complete in this genome)
1. L-Fucose => L-Fucose 1-phosphate. ATP + L-Fucose <=> ADP + L-Fucose 1-phosphate (R03161, EC 2.7.1.52). Catalysed by fucokinase / fucose-1-phosphate guanylyltransferase: 125877598.
2. L-Fucose 1-phosphate <=> GDP-L-fucose. GTP + L-Fucose 1-phosphate <=> Diphosphate + GDP-L-fucose (R01951, EC 2.7.7.30). Catalysed by fucokinase / fucose-1-phosphate guanylyltransferase: 125877598.

## Further reactions
- N-Acetyl-alpha-D-galactosamine 1-phosphate <=> UDP-N-acetyl-D-galactosamine. UTP + N-Acetyl-alpha-D-galactosamine 1-phosphate <=> Diphosphate + UDP-N-acetyl-D-galactosamine (R10183, EC 2.7.7.83). Catalysed by UDP-N-acetylglucosamine/UDP-N-acetylgalactosamine diphosphorylase: 125848160.
- N-Acetyl-D-glucosamine => N-Acetyl-D-glucosamine 6-phosphate. ATP + N-Acetyl-D-glucosamine <=> ADP + N-Acetyl-D-glucosamine 6-phosphate (R01201, EC 2.7.1.59). Catalysed by N-acetylglucosamine kinase: 125847963, 125877964.
- D-Fructose 6-phosphate <=> D-Mannose 6-phosphate. D-Mannose 6-phosphate <=> D-Fructose 6-phosphate (R00772, EC 5.3.1.8). Catalysed by mannose-6-phosphate isomerase: 125846851, 125852963, 125872102.
- alpha-D-Galactose 1-phosphate <=> UDP-alpha-D-galactose. UDP-glucose + alpha-D-Galactose 1-phosphate <=> D-Glucose 1-phosphate + UDP-alpha-D-galactose (R00955, EC 2.7.7.12). Catalysed by UDPglucose--hexose-1-phosphate uridylyltransferase: 125865811.
- UDP-glucuronate <=> UDP-D-galacturonate (R01385, EC 5.1.3.6). Catalysed by UDP-glucuronate 4-epimerase: 125850358, 125851133, 125852801, 125860844, 125863037, 125865233, 125866638, 125867659, 125870635, 125876052, 125878420.
- UDP-glucose <=> UDP-alpha-D-galactose (R00291, EC 5.1.3.2). Catalysed by UDP-glucose 4-epimerase: 125842278, 125851330, 125863010.
- Chitin => N-Acetyl-D-glucosamine. Chitin + H2O <=> N-Acetyl-D-glucosamine + Chitin (R01206, EC 3.2.1.14). Catalysed by chitinase: 125845594, 125850590, 125850610, 125850619, 125856520, 125858321, 125867082, 125873171, 125877048, 125877178; basic endochitinase B: 125846801, 125846802, 125860705, 125866139, 125866141, 125866142.
- D-Glucosamine => D-Glucosamine 6-phosphate. ATP + D-Glucosamine <=> ADP + D-Glucosamine 6-phosphate (R01961, EC 2.7.1.1). Catalysed by hexokinase: 125845168, 125846356, 125855434, 125859336, 125861759, 125874793.
- Chitin => Chitobiose. Chitin + H2O <=> Chitobiose + Chitin (R02334, EC 3.2.1.14). Catalysed by chitinase: 125845594, 125850590, 125850610, 125850619, 125856520, 125858321, 125867082, 125873171, 125877048, 125877178; basic endochitinase B: 125846801, 125846802, 125860705, 125866139, 125866141, 125866142.
- Chitobiose => N-Acetyl-D-glucosamine. Chitobiose + H2O <=> 2 N-Acetyl-D-glucosamine (R00022, EC 3.2.1.52). Catalysed by hexosaminidase: 125844893, 125847591, 125867203.
- alpha-D-Glucose 6-phosphate <=> beta-D-Fructose 6-phosphate (R02740, EC 5.3.1.9). Catalysed by glucose-6-phosphate isomerase: 125854520, 125866820.
- alpha-D-Glucose 6-phosphate <=> D-Fructose 6-phosphate (R13199, EC 5.3.1.9). Catalysed by glucose-6-phosphate isomerase: 125854520, 125866820.
- D-Glucose 1-phosphate <=> ADP-glucose. ATP + D-Glucose 1-phosphate <=> Diphosphate + ADP-glucose (R00948, EC 2.7.7.27). Catalysed by glucose-1-phosphate adenylyltransferase: 125846423, 125867175, 125876204, 125877747, 125877841, 125878213.
- UDP-glucose => UDP-6-sulfoquinovose. UDP-glucose + Sulfite <=> UDP-6-sulfoquinovose + H2O (R05775, EC 3.13.1.1). Catalysed by UDP-sulfoquinovose synthase: 125878537.
- UDP-glucuronate => UDP-apiose. UDP-glucuronate <=> UDP-apiose + CO2 (R01386). Catalysed by UDP-apiose/xylose synthase: 125844175, 125871078, 125872804.
- UDP-D-xylose => 1,4-beta-D-Xylan. UDP-D-xylose + 1,4-beta-D-Xylan <=> UDP + 1,4-beta-D-Xylan (R03928, EC 2.4.2.24). Catalysed by 1,4-beta-D-xylan synthase: 125871099.
- 1,4-beta-D-Xylan => D-Xylose. D-Xylose + 1,4-beta-D-Xylan <=> 1,4-beta-D-Xylan + H2O (R01433, EC 3.2.1.37). Catalysed by xylan 1,4-beta-xylosidase: 125861161, 125864896.
- UDP-L-arabinose <=> UDP-L-arabinofuranose (R09009, EC 5.4.99.30). Catalysed by reversibly glycosylated polypeptide / UDP-arabinopyranose mutase: 125848352, 125849473, 125854545, 125860310, 125860872, 125867480.
- Arabinan => L-Arabinose. Arabinan + H2O <=> Arabinan + L-Arabinose (R01762, EC 3.2.1.55). Catalysed by alpha-L-arabinofuranosidase: 125864662, 125865348.
- GDP-mannose <=> GDP-L-galactose (R00889, EC 5.1.3.18). Catalysed by GDP-D-mannose 3', 5'-epimerase: 125869350, 125870680.
- GDP-mannose <=> GDP-L-gulose (R07672, EC 5.1.3.18). Catalysed by GDP-D-mannose 3', 5'-epimerase: 125869350, 125870680.
- alpha-D-Galactose 1-phosphate <=> UDP-alpha-D-galactose. UTP + alpha-D-Galactose 1-phosphate <=> Diphosphate + UDP-alpha-D-galactose (R00502, EC 2.7.7.64). Catalysed by UDP-sugar pyrophosphorylase: 125849909.
- 1-Phospho-alpha-D-galacturonate => D-Galacturonate. ATP + D-Galacturonate <=> ADP + 1-Phospho-alpha-D-galacturonate (R01980, EC 2.7.1.44). Catalysed by galacturonokinase: 125875594.
- UDP-D-galacturonate => Pectin. n UDP-D-galacturonate <=> n UDP + Pectin (R05191, EC 2.4.1.43). Catalysed by alpha-1,4-galacturonosyltransferase: 125847386, 125850339, 125850544, 125856578, 125858498, 125862795, 125864443, 125866376, 125872295, 125875530, 125877968.
- D-Fructose => D-Fructose 6-phosphate. ATP + D-Fructose <=> ADP + D-Fructose 6-phosphate (R00760, EC 2.7.1.1, 2.7.1.4). Catalysed by hexokinase: 125845168, 125846356, 125855434, 125859336, 125861759, 125874793; fructokinase: 125844772, 125847788, 125861014, 125864453, 125874100.
- alpha-D-Xylose 1-phosphate <=> UDP-D-xylose. UTP + alpha-D-Xylose 1-phosphate <=> Diphosphate + UDP-D-xylose (R01471, EC 2.7.7.64). Catalysed by UDP-sugar pyrophosphorylase: 125849909.
- N-Acetyl-D-galactosamine => N-Acetyl-alpha-D-galactosamine 1-phosphate. N-Acetyl-D-galactosamine + ATP <=> N-Acetyl-alpha-D-galactosamine 1-phosphate + ADP (R08967, EC 2.7.1.157). Catalysed by N-acetylgalactosamine kinase: 125860846.

## Compounds on the reference map, across all species
UDP-glucose; D-Glucose; UDP-N-acetyl-alpha-D-glucosamine; UDP-alpha-D-galactose; D-Fructose 6-phosphate; D-Fructose; GDP-mannose; D-Glucose 1-phosphate; N-Acetyl-D-glucosamine; D-Mannose; UDP-glucuronate; D-Xylose; UDP-D-xylose; D-Glucuronate; UDP-N-acetyl-D-galactosamine; D-Arabinose; L-Arabinose; alpha-D-Glucose; D-Mannose 6-phosphate; GDP-L-fucose; D-Glucosamine; D-Galacturonate; D-Glucosamine 6-phosphate; N-Acetyl-D-glucosamine 6-phosphate; GDP-glucose; alpha-D-Galactose 1-phosphate; Chitin; ADP-glucose; CDP-glucose; UDP-D-galacturonate; D-Mannose 1-phosphate; N-Acetyl-D-mannosamine; alpha-D-Glucose 6-phosphate; Pectin; Chitosan; dTDP-glucose; UDP-L-arabinose; GDP-D-mannuronate; alpha-D-Galactose; L-Fucose; UDP-N-acetylmuramate; N-Acetyl-D-galactosamine; UDP-N-acetyl-D-mannosamine; UDP-apiose; Chitobiose; D-Galactosamine; GDP-L-galactose; 1,4-beta-D-Xylan; Arabinan; N-Acetylmuramate; L-Fucose 1-phosphate; UDP-alpha-D-galactofuranose; alpha-D-Xylose 1-phosphate; beta-L-Arabinose 1-phosphate; 1-Phospho-alpha-D-galacturonate; N-Acetyl-D-mannosamine 6-phosphate; N-Acetyl-alpha-D-glucosamine 1-phosphate; UDP-N-acetyl-3-(1-carboxyvinyl)-D-glucosamine; D-Glucuronate 1-phosphate; D-Glucosaminide; alpha-D-Glucosamine 1-phosphate; N-Acetyl-D-galactosamine 6-phosphate; D-Galactosamine 6-phosphate; UDP-6-sulfoquinovose; GDP-L-gulose; alpha-D-Arabinopyranose 1-phosphate; N-Acetylmuramic acid 6-phosphate; GDP-D-arabinopyranose; N-Acetyl-alpha-D-galactosamine 1-phosphate; UDP-L-arabinofuranose; 1,6-Anhydro-N-acetyl-beta-muramate; N-Acetylmuramic acid alpha-1-phosphate; alpha-D-Galactosamine 1-phosphate

## Modules complete in this genome
- UDP-Glc biosynthesis, Glc => UDP-Glc (M00549)
- UDP-GlcNAc biosynthesis, eukaryotes, Fru-6P => UDP-GlcNAc (M00892)
- UDP-L-Ara biosynthesis, L-Ala => UDP-L-Ala (M00998)
- UDP-Xyl/L-Ara biosynthesis, UDP-Glc => UDP-Xyl => UDP-L-Ala (M00997)
- UDP-GlcA/GalA biosynthesis, UDP-Glc => UDP-GlcA => UDP-GalA (M00999)
- UDP-GlcA biosynthesis, myo-inositol => GlcA => UDP-GlcA (M00994)
- UDP-GlcNAc biosynthesis, GlcNAc => UDP-GlcNAc (M01003)
- GDP-Man biosynthesis, Man => GDP-Man (M01015)
- GDP-L-Fuc biosynthesis, L-Fuc => GDP-L-Fuc (M01001)
- GDP-Man biosynthesis, Fru-6P => GDP-Man (M01000)

## Related pathways
- Glycolysis / Gluconeogenesis; Pentose and glucuronate interconversions; Fructose and mannose metabolism; Galactose metabolism; Ascorbate and aldarate metabolism; Starch and sucrose metabolism; N-Glycan biosynthesis; Lipopolysaccharide biosynthesis; Biosynthesis of various nucleotide sugars
